MapMan bin: Protein biosynthesis > aminoacyl-tRNA synthetase activities > valine-tRNA ligase
Species: Medicago truncatula
Database: MapMan bin assignment (PLAZA 5.0)
Identifier: 17.2.22
Parent bin: Protein biosynthesis > aminoacyl-tRNA synthetase activities

Genes assigned to this bin (2):
- Medtr1g101620
- Medtr6g027620
